MapMan bin: Cellular respiration > oxidative phosphorylation > NADH dehydrogenase complex > non-core modules > beta subcomplex > component NDUFB3
Species: Marchantia polymorpha
Database: MapMan bin assignment (PLAZA 5.0)
Identifier: 2.4.1.4.2.3
Parent bin: Cellular respiration > oxidative phosphorylation > NADH dehydrogenase complex > non-core modules > beta subcomplex

Genes assigned to this bin (1):
- Mapoly0052s0008
